One subsystem of EMBL GEMs Desulfuribacillus stibiiarsenatis MLFW 2, a genome-scale metabolic model of Desulfuribacillus stibiiarsenatis MLFW 2: 3 reactions.
The model file names no subsystems; reactions are grouped by the subsystem or pathway that their identifiers have in BiGG, VMH, KEGG or MetaCyc, so a group may be only a fragment of its pathway.

reaction | equation | compartment | EC | gene rule | PMID
Butanol transport via diffusion (extracellular to periplasm) | Butanol [extracellular space] ⇌ Butanol [periplasm] | several | - | - | -
Cromate transport via diffusion (extracellular to periplasm) | Chromate [extracellular space] ⇌ Chromate [periplasm] | several | - | - | -
4-hydroxyphenylacetate transport via diffusion (extracellular to periplasm) | 4-Hydroxyphenylacetate [extracellular space] ⇌ 4-Hydroxyphenylacetate [periplasm] | several | - | - | -

Subsystem: Transport, Outer Membrane